Myo-inositol degradation into D-glucuronate in Cinara cedri

Class: Polyol metabolism. Proteins placed by automatic annotation (unreviewed entries).

Sub-pathway: D-glucuronate from myo-inositol
Step 1 of 1: inositol oxygenase (EC 1.13.99.1). Genes: CINCED_3A010852 (A0A5E4MIE6)
  myo-inositol + O2 = D-glucuronate + H2O + H(+) [RHEA:23696]
